Organism: Capsicum annuum
Source: CannuumCyc enzyme list, placed on PMN pathways by enzyme name (computationally predicted pathway/genome database)

Steps:
1. uridine + H2O => D-ribofuranose + uracil (EC 3.2.2.3)
   enzyme: uridine nucleosidase, encoded by CA10g16570, CA09g00730
   follows step 3
2. 5-phospho-α-D-ribose 1-diphosphate + uracil => diphosphate + UMP (EC 2.4.2.9)
   enzyme: uracil phosphoribosyltransferase, encoded by CA10g01110, CA02g08990, CA06g14260, CA06g14270, CA07g20690
3. UMP + H2O => uridine + phosphate (EC 3.1.3.5)
   no enzyme is linked to this step in the database
   follows step 4
4. uridine + GTP => H+ + UMP + GDP (EC 2.7.1.48)
   no enzyme is linked to this step in the database

Genes (7): CA10g16570, CA09g00730, CA10g01110, CA02g08990, CA06g14260, CA06g14270, CA07g20690

This is the pathway pyrimidine salvage pathway

Identifier: PWYQT-4445
Pathway class: Pyrimidine Nucleotide Biosynthesis
Linked pathways: 5-phospho-α-D-ribose 1-diphosphate -> PRPP biosynthesis; UMP -> UMP biosynthesis I

Summary (from the reference record of this pathway):
General background: Pyrimidine nucleotide are essential compounds required in a plethora of metabolic events that ensure normal growth, development and reproduction of plants [PMID 16669783]. As true for the nucleotides fabricated in the superpathway of purine nucleotides de novo biosynthesis I pyrimidines are produced in a energy consuming biosynthetic pathway (see UMP biosynthesis), hence plants have developed ways to recycle nucleosides and components in metabolic low-cost pathways such as in the pyrimidine salvage pathway (this pathway). It appears that a tight correlation exists in plants which connects pyrimidine de novo biosynthesis and salvage pathway in a coordinately regulated manner [PMID 15820655]. When cells are at rest the demand for nucleotides can be generally satisfied by reusing preformed nucleosides and bases through the corresponding salvage pathways. It has also been reported that in time of high requisition such as germination, pollen tube growth, flowering, and seed set the salvage pathway appears to be the preferred source for nucleotide production during the first few hours which only later on switches over to the de novo biosynthesis of pyrimidine nucleotides [PMID 14977572]. About the pathway: Uridine 5'-monophosphate (UMP) is the end product of the de novo biosynthesis. UMP can be recycled via two compounds involved in pyrimidine metabolism, i.e. the base uracil and the nucleoside uridine. Uracil is the only base that can be directly reused whereas pyrimidine nucleosides such as uridine and cytidine are restored to their corresponding nucleotides UMP and CMP, respectively [PMID 5075284]. The only enzyme that has been functionally characterized in the Arabidopsis pathway is the bi-functional uridine kinase/ uracil phosphoribosyltransferase (AtUK/UPRT1). The uridine kinase activity was found in the N-terminal region of the gene whereas the uracil phosphoribosyltransferase activity was located in the C-terminal region. The molecular function of UK, i.e. catalyzing the formation of uridine 5'-monophosphate (UMP) from uridine and adenine 5'-triphosphate (ATP) and UPRT, i.e. catalyzing the formation of UMP from uracil and phosphoribosyl-α-1-pyrophosphate (PRPP), respectively was confirmed in mutants and double mutants of E. coli [PMID 17143579]. It has been shown that certain enzymes involved in salvage pathways e.g. uracil phosphoribosyltransferase (UPRT) exist in small gene families in plants with the isoforms being differentially expressed either in the cytosol or plastids [PMID 15806101] [PMID 14593172]. The two other enzymes of the Arabidopsis pyrimidine salvage pathway, i.e. the pyrimidin specific 5'-nucleotidase (EC 3.1.3.5) and the uridine nucleosidase (EC 3.2.2.3) have not yet been cloned and remain to be characterized.
